EMBL GEMs Desulfovibrio inopinatus DSM 10711: Cysteine Metabolism
Organism: Desulfovibrio inopinatus DSM 10711
9 reactions and 19 genes.
The model file names no subsystems; reactions are grouped by the subsystem or pathway that their identifiers have in BiGG, VMH, KEGG or MetaCyc, so a group may be only a fragment of its pathway.

- ATP + GTP + H2O + Sulfate -> Adenosine 5'-phosphosulfate + GDP + Phosphate + Diphosphate in the cytosol. Sulfate adenyltransferase (EC 2.7.7.4), encoded by WP_027185836.1.
- Adenosine 5'-phosphosulfate + ATP -> ADP + H+ + 3'-Phosphoadenylyl sulfate in the cytosol. Adenylyl-sulfate kinase (EC 2.7.1.25), encoded by WP_027183572.1 or WP_027183989.1.
- 3'-Phosphoadenylyl sulfate + Reduced thioredoxin -> 2 H+ + Adenosine 3',5'-bisphosphate + Sulfite + Oxidized thioredoxin in the cytosol. Phosphoadenylyl-sulfate reductase (thioredoxin) (EC 1.8.4.8), encoded by WP_027184007.1 or WP_027184922.1 or WP_027186054.1 or WP_027186300.1 or WP_034643044.1 or WP_051261067.1.
- H2O + Adenosine 3',5'-bisphosphate -> AMP + Phosphate in the cytosol. 3',5'-bisphosphate nucleotidase (EC 3.1.3.7), encoded by WP_027185779.1 or WP_034641626.1.
- Acetyl-CoA + L-Serine <-> O-Acetyl-L-serine + CoA in the cytosol. Serine O-acetyltransferase (EC 2.3.1.30), encoded by WP_027184158.1 or WP_027186430.1.
- O-Acetyl-L-serine + Hydrogen sulfide -> Acetate + L-Cysteine + H+ in the cytosol. Cysteine synthase (EC 2.5.1.65), encoded by WP_027182854.1 or WP_027183392.1 or WP_027183588.1.
- L-Cysteine + H2O -> Hydrogen sulfide + Ammonium + Pyruvate in the cytosol. Cysteine Desulfhydrase (EC 4.4.1.8), encoded by WP_027185131.1.
- 2-Oxoglutarate + L-Cysteine <-> L-Glutamate + Mercaptopyruvate in the cytosol. Cysteine transaminase (EC 2.6.1.3), encoded by WP_027186161.1.
- O-Acetyl-L-serine + Thiosulfate -> Acetate + S-Sulfo-L-cysteine in the cytosol. O-acetyl-L-serine sulfhydrylase (EC 2.5.1.47), encoded by WP_027184486.1.

Genes: WP_027183572.1, WP_027183989.1, WP_027185779.1, WP_034641626.1, WP_027185131.1, WP_027182854.1, WP_027183392.1, WP_027183588.1, WP_027186161.1, WP_027184007.1, WP_027184922.1, WP_027186054.1, WP_027186300.1, WP_034643044.1, WP_051261067.1, WP_027185836.1, WP_027184158.1, WP_027186430.1, WP_027184486.1